Pathway: Porphyrin metabolism - Janibacter terrae
KEGG pathway jtr00860
Organism: Janibacter terrae (Prokaryotes > Bacteria > Actinomycetota > Janibacter)
Genes are placed on KEGG's reference pathway by orthology. The organism may not use every step.
Only part of this genome's gene assignments is listed here.
Class: Metabolism > Metabolism of cofactors and vitamins

## Heme biosynthesis, plants and bacteria, glutamate => heme (module M00121, partly present)
1. L-Glutamate => L-Glutamyl-tRNA(Glu). tRNA(Glu) + L-Glutamate + ATP <=> L-Glutamyl-tRNA(Glu) + Diphosphate + AMP (R05578, EC 6.1.1.17). Catalysed by glutamyl-tRNA synthetase: gltX (V3C34_07640).
2. L-Glutamyl-tRNA(Glu) => (S)-4-Amino-5-oxopentanoate. Reaction R04109.
3. (S)-4-Amino-5-oxopentanoate => 5-Aminolevulinate. Reaction R02272.
4. 5-Aminolevulinate => Porphobilinogen. 2 5-Aminolevulinate <=> Porphobilinogen + 2 H2O (R00036, EC 4.2.1.24). Catalysed by porphobilinogen synthase: hemB (V3C34_16135).
5. Porphobilinogen => Hydroxymethylbilane. 4 Porphobilinogen + H2O <=> Hydroxymethylbilane + 4 Ammonia (R00084, EC 2.5.1.61). Catalysed by hydroxymethylbilane synthase: hemC (V3C34_16145).
6. Hydroxymethylbilane => Uroporphyrinogen III. Reaction R03165.
7. Uroporphyrinogen III => Coproporphyrinogen III. Uroporphyrinogen III <=> Coproporphyrinogen III + 4 CO2 (R03197, EC 4.1.1.37). Catalysed by uroporphyrinogen decarboxylase: hemE (V3C34_09965).
8. Coproporphyrinogen III => Protoporphyrinogen IX. Reaction R03220 or R06895.
9. Protoporphyrinogen IX => Protoporphyrin. Protoporphyrinogen IX + 3 Oxygen <=> Protoporphyrin + 3 Hydrogen peroxide (R03222, EC 1.3.3.4). Catalysed by protoporphyrinogen/coproporphyrinogen III oxidase: hemG (V3C34_09975).
10. Protoporphyrin => Heme. Reaction R00310.

## Siroheme biosynthesis, glutamyl-tRNA => siroheme (module M00846, partly present)
1. L-Glutamyl-tRNA(Glu) => (S)-4-Amino-5-oxopentanoate. Reaction R04109.
2. (S)-4-Amino-5-oxopentanoate => 5-Aminolevulinate. Reaction R02272.
3. 5-Aminolevulinate => Porphobilinogen. Reaction R00036 (hemB), as in step 4 of module M00121.
4. Porphobilinogen => Hydroxymethylbilane. Reaction R00084 (hemC), as in step 5 of module M00121.
5. Hydroxymethylbilane => Uroporphyrinogen III. Reaction R03165.
6. Uroporphyrinogen III => Precorrin 2. 2 S-Adenosyl-L-methionine + Uroporphyrinogen III <=> 2 S-Adenosyl-L-homocysteine + Precorrin 2 (R03194, EC 2.1.1.107). Catalysed by uroporphyrin-III C-methyltransferase / precorrin-2 dehydrogenase / sirohydrochlorin ferrochelatase: cobA (V3C34_08135).
7. Precorrin 2 => Sirohydrochlorin. Precorrin 2 + NAD+ <=> Sirohydrochlorin + NADH + H+ (R03947, EC 1.3.1.76). Catalysed by uroporphyrin-III C-methyltransferase / precorrin-2 dehydrogenase / sirohydrochlorin ferrochelatase: cobA.
8. Sirohydrochlorin => Siroheme. Siroheme + 2 H+ <=> Fe2+ + Sirohydrochlorin (R02864, EC 4.99.1.4). Catalysed by uroporphyrin-III C-methyltransferase / precorrin-2 dehydrogenase / sirohydrochlorin ferrochelatase: cobA.

## Heme biosynthesis, bacteria, glutamyl-tRNA => coproporphyrin III => heme (module M00926, partly present)
1. L-Glutamyl-tRNA(Glu) => (S)-4-Amino-5-oxopentanoate. Reaction R04109.
2. (S)-4-Amino-5-oxopentanoate => 5-Aminolevulinate. Reaction R02272.
3. 5-Aminolevulinate => Porphobilinogen. Reaction R00036 (hemB), as in step 4 of module M00121.
4. Porphobilinogen => Hydroxymethylbilane. Reaction R00084 (hemC), as in step 5 of module M00121.
5. Hydroxymethylbilane => Uroporphyrinogen III. Reaction R03165.
6. Uroporphyrinogen III => Coproporphyrinogen III. Reaction R03197 (hemE), as in step 7 of module M00121.
7. Coproporphyrinogen III => Coproporphyrin III. Coproporphyrinogen III + 3 Oxygen <=> Coproporphyrin III + 3 Hydrogen peroxide (R04178, EC 1.3.3.15). Catalysed by protoporphyrinogen/coproporphyrinogen III oxidase: hemG.
8. Coproporphyrin III => Fe-coproporphyrin III. Reaction R11329.
9. Fe-coproporphyrin III => Heme. Fe-coproporphyrin III + 2 Hydrogen peroxide <=> Heme + 2 CO2 + 4 H2O (R11522, EC 1.3.98.5). Catalysed by hydrogen peroxide-dependent heme synthase: hemQ (V3C34_09980).

## Further reactions
Cobalt-precorrin 4 => Cobalt-precorrin 5A. Cobalt-precorrin 4 + S-Adenosyl-L-methionine <=> Cobalt-precorrin 5A + S-Adenosyl-L-homocysteine (R05810, EC 2.1.1.271). Catalysed by precorrin-4/cobalt-precorrin-4 C11-methyltransferase: cobM (V3C34_08160).
Cobalt-dihydro-precorrin 6 => Cobalt-precorrin 7. Cobalt-dihydro-precorrin 6 + S-Adenosyl-L-methionine <=> Cobalt-precorrin 7 + S-Adenosyl-L-homocysteine + CO2 (R07774, EC 2.1.1.196). Catalysed by precorrin-6B C5,15-methyltransferase / cobalt-precorrin-6B C5,C15-methyltransferase: cbiE (V3C34_08155).
Cobalt-precorrin 7 => Cobalt-precorrin 8. Cobalt-precorrin 7 + S-Adenosyl-L-methionine <=> Cobalt-precorrin 8 + S-Adenosyl-L-homocysteine (R07775, EC 2.1.1.289). Catalysed by precorrin-6B C5,15-methyltransferase / cobalt-precorrin-6B C5,C15-methyltransferase: cbiE.
Precorrin 4 => Precorrin 5. S-Adenosyl-L-methionine + Precorrin 4 <=> S-Adenosyl-L-homocysteine + Precorrin 5 (R05181, EC 2.1.1.133). Catalysed by precorrin-4/cobalt-precorrin-4 C11-methyltransferase: cobM.
Precorrin 5 => Precorrin 6X. Precorrin 6X + Acetate + S-Adenosyl-L-homocysteine <=> Precorrin 5 + S-Adenosyl-L-methionine + H2O (R05219, EC 2.1.1.152). Catalysed by precorrin-6A synthase: cobF (V3C34_08200).
Precorrin 6Y => Precorrin 8X. 2 S-Adenosyl-L-methionine + Precorrin 6Y <=> 2 S-Adenosyl-L-homocysteine + Precorrin 8X + CO2 (R05149, EC 2.1.1.132). Catalysed by precorrin-6B C5,15-methyltransferase / cobalt-precorrin-6B C5,C15-methyltransferase: cbiE.
Hydrogenobyrinate a,c diamide => Cob(II)yrinate a,c diamide. Hydrogenobyrinate a,c diamide + Cobalt ion + ATP + H2O <=> Cob(II)yrinate a,c diamide + Orthophosphate + ADP + H+ (R05227, EC 6.6.1.2). Catalysed by cobaltochelatase CobN: cobN (V3C34_08190).
Cob(II)yrinate a,c diamide => Adenosyl cobyrinate a,c diamide. 2 ATP + 2 Cob(II)yrinate a,c diamide + [Reduced NADPH---hemoprotein reductase] <=> 2 Triphosphate + 2 Adenosyl cobyrinate a,c diamide + [Oxidized NADPH---hemoprotein reductase] (R12184, EC 2.5.1.17). Catalysed by cob(I)alamin adenosyltransferase: cobO (V3C34_08145).
Dimethylbenzimidazole => N1-(5-Phospho-alpha-D-ribosyl)-5,6-dimethylbenzimidazole. Nicotinate D-ribonucleotide + Dimethylbenzimidazole <=> Nicotinate + N1-(5-Phospho-alpha-D-ribosyl)-5,6-dimethylbenzimidazole + H+ (R04148, EC 2.4.2.21). Catalysed by nicotinate-nucleotide--dimethylbenzimidazole phosphoribosyltransferase: bluB (V3C34_08195).
N1-(5-Phospho-alpha-D-ribosyl)-5,6-dimethylbenzimidazole => alpha-Ribazole. N1-(5-Phospho-alpha-D-ribosyl)-5,6-dimethylbenzimidazole + H2O <=> alpha-Ribazole + Orthophosphate (R04594, EC 3.1.3.73). Catalysed by ribonuclease H / adenosylcobalamin/alpha-ribazole phosphatase: V3C34_12610.
Adenosine-GDP-cobinamide + alpha-Ribazole => Cobamide coenzyme. Cobamide coenzyme + GMP <=> Adenosine-GDP-cobinamide + alpha-Ribazole (R05223, EC 2.7.8.26). Catalysed by adenosylcobinamide-GDP ribazoletransferase: V3C34_08130.
Cob(I)yrinate a,c diamide => Adenosyl cobyrinate a,c diamide. Cob(I)yrinate a,c diamide + ATP <=> Adenosyl cobyrinate a,c diamide + Triphosphate (R05220, EC 2.5.1.17). Catalysed by cob(I)alamin adenosyltransferase: cobO.
Uroporphyrinogen I => Coproporphyrinogen I. Uroporphyrinogen I <=> Coproporphyrinogen I + 4 CO2 (R04972, EC 4.1.1.37). Catalysed by uroporphyrinogen decarboxylase: hemE.
Fe2+ => Fe3+. Oxygen + 4 Fe2+ + 4 H+ <=> 4 Fe3+ + 2 H2O (R00078, EC 1.16.3.1). Catalysed by bacterioferritin: bfr (V3C34_12050).
Heme O => Heme A. Heme O + H2O + 2 Acceptor <=> Heme A + 2 Reduced acceptor (R07412, EC 1.17.99.9). Catalysed by heme a synthase: V3C34_11345.
Cob(I)alamin => Cobamide coenzyme. ATP + Cob(I)alamin <=> Triphosphate + Cobamide coenzyme (R01492, EC 2.5.1.17). Catalysed by cob(I)alamin adenosyltransferase: cobO.
Cobinamide => Adenosyl cobinamide. ATP + Cobinamide <=> Triphosphate + Adenosyl cobinamide (R07268, EC 2.5.1.17). Catalysed by cob(I)alamin adenosyltransferase: cobO.
